Carbohydrate metabolism > nucleotide sugar biosynthesis > UDP-D-glucuronic acid biosynthesis
Phyllostachys edulis, MapMan bin assignment (PLAZA 5.0)

Identifier: 3.13.3
Parent bin: Carbohydrate metabolism > nucleotide sugar biosynthesis
Child terms with annotated genes: Carbohydrate metabolism > nucleotide sugar biosynthesis > UDP-D-glucuronic acid biosynthesis > UDP-D-glucose 6-dehydrogenase (13); Carbohydrate metabolism > nucleotide sugar biosynthesis > UDP-D-glucuronic acid biosynthesis > myo-inositol oxidation pathway (MIOP) (5)

Carbohydrate metabolism > nucleotide sugar biosynthesis > UDP-D-glucuronic acid biosynthesis > UDP-D-glucose 6-dehydrogenase (13):
- PH02Gene09808
- PH02Gene10473
- PH02Gene18078
- PH02Gene19803
- PH02Gene20841
- PH02Gene21681
- PH02Gene21682
- PH02Gene29082
- PH02Gene38725
- PH02Gene39195
- PH02Gene39200
- PH02Gene47615
- PH02Gene47617

Carbohydrate metabolism > nucleotide sugar biosynthesis > UDP-D-glucuronic acid biosynthesis > myo-inositol oxidation pathway (MIOP) (5):
- PH02Gene02780
- PH02Gene18946
- PH02Gene24763
- PH02Gene34366
- PH02Gene38837
